Pathway: Steroid degradation - Rhodobiaceae bacterium SMS8
KEGG pathway rbs00984
Organism: Rhodobiaceae bacterium SMS8 (Prokaryotes > Bacteria > Alphaproteobacteria > unclassified Rhodobiaceae)
Derived from the reference map by orthology, which does not show that the pathway is active here.
Only part of this genome's gene assignments is listed here.
Class: Metabolism > Xenobiotics biodegradation and metabolism

## Reactions
- (25R)-3-Oxocholest-4-en-26-oyl-CoA <=> (25S)-3-Oxocholest-4-en-26-oyl-CoA (R13462, EC 5.1.99.4). Catalysed by alpha-methylacyl-CoA racemase: smtB (RHODOSMS8_01024).
